Pathway: Bacterial chemotaxis - Granulicatella adiacens
KEGG pathway gad02030
Organism: Granulicatella adiacens (Prokaryotes > Bacteria > Bacilli > Granulicatella)
Genes are placed on KEGG's reference pathway by orthology. The organism may not use every step.
Only part of this genome's gene assignments is listed here.
Class: Cellular Processes > Cell motility

Interactions and regulation (reference wiring, genes placed by orthology)
Key: -> activation, -| inhibition, => induced expression, =| repressed expression, --- binding, -+- dissociation, ..> indirect effect, -/- lost interaction, ... state change.
D-Ribose -> K8O88_07155 [rbsB]

Genes
K8O88_07155: ABC transporter substrate-binding protein [K10439]
